MapMan bin: Photosynthesis > photophosphorylation > photosystem II > PS-II complex > component PsbK
Species: Lolium perenne
Database: MapMan bin assignment (PLAZA 5.0)
Identifier: 1.1.1.2.5
Parent bin: Photosynthesis > photophosphorylation > photosystem II > PS-II complex

Genes assigned to this bin (4):
- V3.Lp_chr3_0G44
- V3.Lp_chr1_0G7426
- V3.Lp_chr4_0G16104
- V3.Lp_chr6_0G5942
